LPS lipid A biosynthesis in Bacterioplanes sanyensis

Class: Bacterial outer membrane biogenesis. Proteins placed by automatic annotation (unreviewed entries).

Member: UDP-N-acetylglucosamine diphosphorylase (EC 2.7.7.23); glucosamine-1-phosphate N-acetyltransferase (EC 2.3.1.157). Genes: glmU (CHH28_04800, A0A222FH08)
  N-acetyl-alpha-D-glucosamine 1-phosphate + UTP + H(+) = UDP-N-acetyl-alpha-D-glucosamine + diphosphate [RHEA:13509]
  alpha-D-glucosamine 1-phosphate + acetyl-CoA = N-acetyl-alpha-D-glucosamine 1-phosphate + CoA + H(+) [RHEA:13725]
Member: UDP-3-O-(3-hydroxymyristoyl)glucosamine N-acyltransferase (EC 2.3.1.191). Genes: lpxD (CHH28_11500, A0A222FKS6)
  a UDP-3-O-[(3R)-3-hydroxyacyl]-alpha-D-glucosamine + a (3R)-hydroxyacyl-[ACP] = a UDP-2-N,3-O-bis[(3R)-3-hydroxyacyl]-alpha-D-glucosamine + holo-[ACP] + H(+) [RHEA:53836]
Member: lipid-A-disaccharide synthase (EC 2.4.1.182). Genes: lpxB (CHH28_11515, A0A222FL69)
  a lipid X + a UDP-2-N,3-O-bis[(3R)-3-hydroxyacyl]-alpha-D-glucosamine = a lipid A disaccharide + UDP + H(+) [RHEA:67828]
